Organism: Selaginella moellendorffii
Source: MapMan bin assignment (PLAZA 5.0)

Genes assigned to this bin (1):
- SMO356G0005

MapMan bin: Multi-process regulation > circadian clock system > core oscillator protein (LHY/CCA1)
Identifier: 27.1.1
Parent bin: Multi-process regulation > circadian clock system
